A KEGG organism pathway
Organism: Achromobacter denitrificans (Prokaryotes > Bacteria > Betaproteobacteria > Achromobacter)
Projected from a reference pathway through KEGG orthologs, so not all of it need apply to this organism.

Genes
  APT56_25395: molecular chaperone HtpG [K04079]
  APT56_13865: hypothetical protein [K13993]
  APT56_17440: heat-shock protein Hsp20 [K13993]
  APT56_17445: heat-shock protein Hsp20 [K13993]

This pathway is Protein processing in endoplasmic reticulum - Achromobacter denitrificans.
KEGG pathway adt04141
Class: Genetic Information Processing > Folding, sorting and degradation
